Organism: Salinibacillus xinjiangensis. Proteins placed by automatic annotation (unreviewed entries).

Sub-pathway: acetyl-CoA from myo-inositol
Step 7 of 7: methylmalonate-semialdehyde dehydrogenase (CoA acylating) (EC 1.2.1.27). Genes: mmsA (GH754_16030, A0A6G1X9W9)
  3-oxopropanoate + NAD(+) + CoA + H2O = hydrogencarbonate + acetyl-CoA + NADH + H(+) [RHEA:76615]
  2-methyl-3-oxopropanoate + NAD(+) + CoA + H2O = propanoyl-CoA + hydrogencarbonate + NADH + H(+) [RHEA:20804]

Pathway: myo-inositol degradation into acetyl-CoA (polyol metabolism) in Salinibacillus xinjiangensis.
